# Pyrimidine metabolism - Staphylothermus marinus
KEGG pathway smr00240
Organism: Staphylothermus marinus (Prokaryotes > Archaea > Thermoproteota > Staphylothermus)
Projected from a reference pathway through KEGG orthologs, so not all of it need apply to this organism.
Class: Metabolism > Nucleotide metabolism

Pyrimidine ribonucleotide biosynthesis, UMP => UDP/UTP,CDP/CTP (module M00052, complete in this genome)
(1) UMP <=> UDP. ATP + UMP <=> ADP + UDP (R00158, EC 2.7.4.22). Catalysed by uridylate kinase: Smar_0781.
(2) UDP <=> UTP. ATP + UDP <=> ADP + UTP (R00156, EC 2.7.4.6). Catalysed by nucleoside-diphosphate kinase: Smar_0828.
(3) UTP => CTP. ATP + UTP + Ammonia <=> ADP + Orthophosphate + CTP (R00571, EC 6.3.4.2). Catalysed by CTP synthase: Smar_0604. Alternatively: ATP + UTP + L-Glutamine + H2O <=> ADP + Orthophosphate + CTP + L-Glutamate (R00573, EC 6.3.4.2). Catalysed by CTP synthase: Smar_0604.
(4) CTP <=> CDP. ATP + CDP <=> ADP + CTP (R00570, EC 2.7.4.6). Catalysed by nucleoside-diphosphate kinase: Smar_0828.

De novo pyrimidine biosynthesis, glutamine (+ PRPP) => UMP (module M00051, partly present)
(1) L-Glutamine => Carbamoyl phosphate. Reaction R00575. No gene is listed for this step.
(2) Carbamoyl phosphate => N-Carbamoyl-L-aspartate. Carbamoyl phosphate + L-Aspartate <=> Orthophosphate + N-Carbamoyl-L-aspartate (R01397, EC 2.1.3.2). Catalysed by aspartate carbamoyltransferase catalytic subunit: Smar_0601; aspartate carbamoyltransferase regulatory subunit: Smar_0600.
(3) N-Carbamoyl-L-aspartate <=> (S)-Dihydroorotate. (S)-Dihydroorotate + H2O <=> N-Carbamoyl-L-aspartate (R01993, EC 3.5.2.3). Catalysed by dihydroorotase: Smar_0598.
(4) (S)-Dihydroorotate <=> Orotate. (S)-Dihydroorotate + NAD+ <=> Orotate + H+ + NADH (R01869, EC 1.3.1.14). Catalysed by dihydroorotate dehydrogenase electron transfer subunit: Smar_0599; dihydroorotate dehydrogenase (NAD+) catalytic subunit: Smar_0597.
(5) Orotate + 5-Phospho-alpha-D-ribose 1-diphosphate <=> Orotidine 5'-phosphate. Orotidine 5'-phosphate + Diphosphate <=> Orotate + 5-Phospho-alpha-D-ribose 1-diphosphate (R01870, EC 2.4.2.10). Catalysed by orotate phosphoribosyltransferase: Smar_0602.
(6) Orotidine 5'-phosphate => UMP. Orotidine 5'-phosphate <=> UMP + CO2 (R00965, EC 4.1.1.23). Catalysed by orotidine-5'-phosphate decarboxylase: Smar_0603.

Pyrimidine deoxyribonucleotide biosynthesis, UDP => dTTP (module M00938, partly present)
(1) UDP => dUDP. Reaction R02018. No gene is listed for this step.
(2) dUDP <=> dUTP. ATP + dUDP <=> ADP + dUTP (R02331, EC 2.7.4.6). Catalysed by nucleoside-diphosphate kinase: Smar_0828.
(3) dUTP => dUMP. dUTP + H2O <=> dUMP + Diphosphate (R02100, EC 3.6.1.23). Catalysed by dUTP diphosphatase: Smar_1203.
(4) dUMP => dTMP. 5,10-Methylenetetrahydrofolate + dUMP + NADPH + H+ <=> Tetrahydrofolate + dTMP + NADP+ (R06613, EC 2.1.1.148). Catalysed by thymidylate synthase (FAD): Smar_1078.
(5) dTMP => dTDP. ATP + dTMP <=> ADP + dTDP (R02094, EC 2.7.4.9). Catalysed by dTMP kinase: Smar_0624.
(6) dTDP <=> dTTP. ATP + dTDP <=> ADP + dTTP (R02093, EC 2.7.4.6). Catalysed by nucleoside-diphosphate kinase: Smar_0828.

Further reactions
- Uracil => UMP. UMP + Diphosphate <=> Uracil + 5-Phospho-alpha-D-ribose 1-diphosphate (R00966, EC 2.4.2.9). Catalysed by uracil phosphoribosyltransferase: Smar_0174.
- Uridine <=> Uracil. Uridine + Orthophosphate <=> Uracil + alpha-D-Ribose 1-phosphate (R01876, EC 2.4.2.3). Catalysed by uridine phosphorylase: Smar_0465.
- dUMP => dUDP. ATP + dUMP <=> ADP + dUDP (R02098, EC 2.7.4.9). Catalysed by dTMP kinase: Smar_0624.
- Deoxyuridine <=> Uracil. Deoxyuridine + Orthophosphate <=> Uracil + 2-Deoxy-D-ribose 1-phosphate (R02484, EC 2.4.2.3). Catalysed by uridine phosphorylase: Smar_0465.
- dTTP => dTMP. dTTP + H2O <=> dTMP + Diphosphate (R11323, EC 3.6.1.-). Catalysed by nucleoside triphosphate pyrophosphatase: Smar_0734.
- UTP => UMP. UTP + H2O <=> UMP + Diphosphate (R00662, EC 3.6.1.-). Catalysed by nucleoside triphosphate pyrophosphatase: Smar_0734.
- UTP => dUTP. UTP + Formate <=> dUTP + CO2 + H2O (R11635, EC 1.1.98.6). Catalysed by ribonucleoside-triphosphate reductase (formate): Smar_1080.
- CTP => CMP. CTP + H2O <=> CMP + Diphosphate (R00515, EC 3.6.1.-). Catalysed by nucleoside triphosphate pyrophosphatase: Smar_0734.
- CMP <=> CDP. ATP + CMP <=> ADP + CDP (R00512, EC 2.7.4.25). Catalysed by CMP/dCMP kinase: Smar_1045.
- dCDP <=> dCTP. ATP + dCDP <=> ADP + dCTP (R02326, EC 2.7.4.6). Catalysed by nucleoside-diphosphate kinase: Smar_0828.
- dCMP <=> dCDP. ATP + dCMP <=> ADP + dCDP (R01665, EC 2.7.4.25). Catalysed by CMP/dCMP kinase: Smar_1045.
- 2'-Deoxy-5-hydroxymethylcytidine-5'-diphosphate => 2'-Deoxy-5-hydroxymethylcytidine-5'-triphosphate. 2'-Deoxy-5-hydroxymethylcytidine-5'-diphosphate + ATP <=> 2'-Deoxy-5-hydroxymethylcytidine-5'-triphosphate + ADP (R00139, EC 2.7.4.6). Catalysed by nucleoside-diphosphate kinase: Smar_0828.
- Deoxycytidine => Deoxyuridine. Deoxycytidine + H2O <=> Deoxyuridine + Ammonia (R02485, EC 3.5.4.5). Catalysed by cytidine deaminase: Smar_0069.
- dCTP => dUTP. dCTP + H2O <=> dUTP + Ammonia (R02325, EC 3.5.4.13). Catalysed by dCTP deaminase: Smar_1077.
- Cytidine => Uridine. Cytidine + H2O <=> Uridine + Ammonia (R01878, EC 3.5.4.5). Catalysed by cytidine deaminase: Smar_0069.
- CTP => dCTP. CTP + Formate <=> dCTP + CO2 + H2O (R11636, EC 1.1.98.6). Catalysed by ribonucleoside-triphosphate reductase (formate): Smar_1080.

Modules complete in this genome
- Pyrimidine ribonucleotide biosynthesis, UMP => UDP/UTP,CDP/CTP (M00052)
- Pentose bisphosphate pathway (nucleoside degradation), archaea, nucleoside/NMP => 3-PGA/glycerone phosphate (M00968)
